Organism: Salvia bowleyana
Source: MapMan bin assignment (PLAZA 5.0)

Component (5):
SalBow6G1339, SalBow5G4792, SalBow6G6188, SalBow6G4778, SalBow6G1565

Component (17):
SalBow7G3487, SalBow7G2386, SalBow4G2879, SalBow7G3502, SalBow3G1884, SalBow3G0939, SalBow4G3262, SalBow4G2659, SalBow4G0810, SalBow5G2385, SalBow4G3274, SalBow3G0458, SalBow8G0347, SalBow8G3151, SalBow2G1882, SalBow8G2500, SalBow3G2527

Component (5):
SalBow1G2242, SalBow1G5730, SalBow2G0548, SalBow6G6353, SalBow8G1014

MapMan bin: RNA biosynthesis > transcriptional regulation > NF-Y transcription factor complex
Identifier: 15.5.49
Parent bin: RNA biosynthesis > transcriptional regulation
Child terms with annotated genes: RNA biosynthesis > transcriptional regulation > NF-Y transcription factor complex > component NF-YA (5); RNA biosynthesis > transcriptional regulation > NF-Y transcription factor complex > component NF-YB (17); RNA biosynthesis > transcriptional regulation > NF-Y transcription factor complex > component NF-YC (5)
